One subsystem of 1917870.4 (emmamglass/ProbioticsAndWomensHealth), a genome-scale metabolic model of Clostridium pacaense: 15 reactions and 12 genes.
The model file names no subsystems; reactions are grouped by the subsystem or pathway that their identifiers have in BiGG, VMH, KEGG or MetaCyc, so a group may be only a fragment of its pathway.
The model names genes by KEGG entries, such as dsl:Dacsa_3563. These are probably homologs, not this organism's own genes.

1. RXN-6321, EC 2.1.2.10
   5-Formyltetrahydrofolate + H+ => 5-10-Methenyltetrahydrofolate + H2O  (cytosol)
   Genes: dsl:Dacsa_3563

2. Methenyltetrahydrofolate Cyclohydrolase, EC 3.5.4.9
   H+ + 10-Formyltetrahydrofolate <=> H2O + 5-10-Methenyltetrahydrofolate  (cytosol)
   Genes: cbol:CGC65_22375

3. Methylenetetrahydrofolate Dehydrogenase (Nadp+), EC 1.5.1.5
   NADPH + 5-10-Methenyltetrahydrofolate <=> NADP + 5-10-Methylenetetrahydrofolate  (cytosol)
   Genes: cbol:CGC65_22375

4. 5-Methyltetrahydrofolate:Nad+ Oxidoreductase, EC 1.5.1.20
   NADH + H+ + 5-10-Methylenetetrahydrofolate <=> 5-Methyltetrahydrofolate + NAD  (cytosol)
   Genes: lacy:A4V08_28855

5. 5,10-methylenetetrahydrofolate reductase (FADH)-(NADP), EC 1.5.1.20
   NADPH + H+ + 5-10-Methylenetetrahydrofolate <=> NADP + 5-Methyltetrahydrofolate  (cytosol)
   Genes: lacy:A4V08_28855

6. 5-Formiminotetrahydrofolate ammonia-lyase (cyclizing), EC 4.3.1.4
   5-Formiminotetrahydrofolate + 2 H+ <=> NH3 + 5-10-Methenyltetrahydrofolate  (cytosol)
   Genes: ttr:Tter_0694

7. 5-Formyltetrahydrofolate:L-glutamate N-formiminotransferase, EC 2.1.2.5
   L-Glutamate + 5-Formyltetrahydrofolate => N-Formyl-L-glutamate + H+ + Tetrahydrofolate  (cytosol)
   Genes: ttr:Tter_0694

8. 5,6,7,8-Tetrahydrofolate:Nadp+ Oxidoreductase, EC 1.5.1.3
   Folate + 2 NADPH + 2 H+ <=> Tetrahydrofolate + 2 NADP  (cytosol)
   Genes: lacy:A4V08_27130 or ocy:OSSY52_00900 or cbol:CGC65_08340

9. 5,6,7,8-tetrahydrofolate:NADP+ oxidoreductase, EC 1.5.1.3
   NADP + Tetrahydrofolate <=> NADPH + H+ + Dihydrofolate  (cytosol)
   Genes: lacy:A4V08_27130 or ocy:OSSY52_00900 or cbol:CGC65_08340

10. Dihydrofolate:NAD+ oxidoreductase, EC 1.5.1.3
   Dihydrofolate + NAD <=> NADH + H+ + Folate  (cytosol)
   Genes: lacy:A4V08_27130 or ocy:OSSY52_00900 or cbol:CGC65_08340

11. 5,6,7,8-Tetrahydrofolate:NAD+ oxidoreductase, EC 1.5.1.3
   2 NAD + Tetrahydrofolate <=> 2 NADH + 2 H+ + Folate  (cytosol)
   Genes: lacy:A4V08_27130 or ocy:OSSY52_00900 or cbol:CGC65_08340

12. Dihydrofolate:NADP+ oxidoreductase, EC 1.5.1.3
   NADP + Dihydrofolate <=> NADPH + H+ + Folate  (cytosol)
   Genes: lacy:A4V08_27130 or ocy:OSSY52_00900 or cbol:CGC65_08340

13. 5,6,7,8-Tetrahydrofolate:NAD+ oxidoreductase, EC 1.5.1.3
   NADH + H+ + Dihydrofolate <=> NAD + Tetrahydrofolate  (cytosol)
   Genes: lacy:A4V08_27130 or ocy:OSSY52_00900 or cbol:CGC65_08340

14. 10-Formyltetrahydrofolate:L-methionyl-tRNA N-formyltransferase, EC 2.1.2.9
   10-Formyltetrahydrofolate + L-Methionyl-tRNA <=> N-Formylmethionyl-tRNA + H+ + Tetrahydrofolate  (cytosol)
   Genes: cbol:CGC65_16775 or thep:DYI95_004580 or tmr:Tmar_0918

15. Formate--Tetrahydrofolate Ligase, EC 6.3.4.3
   ATP + Formate + Tetrahydrofolate <=> ADP + Phosphate + 10-Formyltetrahydrofolate  (cytosol)
   Genes: asac:ATHSA_0965 or cbol:CGC65_16825

Genes: lacy:A4V08_27130, ocy:OSSY52_00900, cbol:CGC65_08340, cbol:CGC65_16775, thep:DYI95_004580, tmr:Tmar_0918, dsl:Dacsa_3563, cbol:CGC65_22375, asac:ATHSA_0965, cbol:CGC65_16825, ttr:Tter_0694, lacy:A4V08_28855

Subsystem: One carbon pool by folate